MapMan bin: Cytoskeleton organisation > microfilament network > actin polymerisation > formin actin filament elongation factor activities
Species: Fragaria vesca
Database: MapMan bin assignment (PLAZA 5.0)
Identifier: 20.2.2.6
Parent bin: Cytoskeleton organisation > microfilament network > actin polymerisation
Child terms with annotated genes: Cytoskeleton organisation > microfilament network > actin polymerisation > formin actin filament elongation factor activities > group-I formin (7); Cytoskeleton organisation > microfilament network > actin polymerisation > formin actin filament elongation factor activities > group-II formin (5)

Cytoskeleton organisation > microfilament network > actin polymerisation > formin actin filament elongation factor activities > group-I formin (7):
FvH4_6g06480 FvH4_4g35240 FvH4_1g00460 FvH4_3g21670 FvH4_6g43690 FvH4_5g16231 FvH4_1g17500

Cytoskeleton organisation > microfilament network > actin polymerisation > formin actin filament elongation factor activities > group-II formin (5):
FvH4_1g01040 FvH4_2g41080 FvH4_5g14490 FvH4_5g24110 FvH4_5g24610
